Dimethylallyl diphosphate biosynthesis in Allocatelliglobosispora scoriae

Class: Isoprenoid biosynthesis. Proteins placed by automatic annotation (unreviewed entries).

Sub-pathway: dimethylallyl diphosphate from (2E)-4-hydroxy-3-methylbutenyl diphosphate
Step 1 of 1: 4-hydroxy-3-methylbut-2-enyl diphosphate reductase (EC 1.17.7.4). Genes: ispH (F4553_005032, A0A841BXJ4)
  isopentenyl diphosphate + 2 oxidized [2Fe-2S]-[ferredoxin] + H2O = (2E)-4-hydroxy-3-methylbut-2-enyl diphosphate + 2 reduced [2Fe-2S]-[ferredoxin] + 2 H(+) [RHEA:24488]
  dimethylallyl diphosphate + 2 oxidized [2Fe-2S]-[ferredoxin] + H2O = (2E)-4-hydroxy-3-methylbut-2-enyl diphosphate + 2 reduced [2Fe-2S]-[ferredoxin] + 2 H(+) [RHEA:24825]
Step 1 of 1: 4-hydroxy-3-methylbut-2-enyl diphosphate reductase (EC 1.17.7.4). Genes: ispH (F4553_007038, A0A841BZP1)
  dimethylallyl diphosphate + 2 oxidized [2Fe-2S]-[ferredoxin] + H2O = (2E)-4-hydroxy-3-methylbut-2-enyl diphosphate + 2 reduced [2Fe-2S]-[ferredoxin] + 2 H(+) [RHEA:24825]
  isopentenyl diphosphate + 2 oxidized [2Fe-2S]-[ferredoxin] + H2O = (2E)-4-hydroxy-3-methylbut-2-enyl diphosphate + 2 reduced [2Fe-2S]-[ferredoxin] + 2 H(+) [RHEA:24488]

Sub-pathway: dimethylallyl diphosphate from isopentenyl diphosphate
Step 1 of 1: isopentenyl-diphosphate Delta-isomerase (EC 5.3.3.2). Genes: idi (F4553_004206, A0A841BP20)
  isopentenyl diphosphate = dimethylallyl diphosphate [RHEA:23284]
